Transport, Outer Membrane in Belliella pelovolcani DSM 46698
Subsystem of EMBL GEMs Belliella pelovolcani DSM 46698, a genome-scale metabolic model of Belliella pelovolcani DSM 46698. It holds 15 reactions and 9 genes.
The model file names no subsystems; reactions are grouped by the subsystem or pathway that their identifiers have in BiGG, VMH, KEGG or MetaCyc, so a group may be only a fragment of its pathway.

1. 3,4DHBZt2 (3_4DHBZt2)
   3,4-Dihydroxybenzoate [extracellular space] <=> 3,4-Dihydroxybenzoate [periplasm]
   Genes: WP_076500645.1

2. 3-methylbutanoic acid transport via diffusion (extracellular to periplasm) (3MBtex)
   3-Methylbutanoic acid [extracellular space] <=> 3-Methylbutanoic acid [periplasm]
   Genes: WP_076501132.1 or WP_076503028.1

3. CHOLS LPAREN ex RPAREN (CHOLS_ex)
   Choline sulfate [extracellular space] <=> Choline sulfate [periplasm]
   Genes: WP_076500401.1

4. Fe-enterobactin transport via ton system (extracellular) (FEENTERtonex)
   Fe-enterobactin [extracellular space] + H+ [periplasm] => H+ [cytosol] + Fe-enterobactin [periplasm]

5. Guanine transport via diffusion (extracellular to periplasm) (GUAtex)
   Guanine [extracellular space] <=> Guanine [periplasm]
   Genes: WP_076501132.1 or WP_076503028.1

6. 4-hydroxyphenylacetate transport via diffusion (extracellular to periplasm) (HPAtex)
   4-Hydroxyphenylacetate [extracellular space] <=> 4-Hydroxyphenylacetate [periplasm]
   Genes: WP_076497677.1

7. KDO(2)-lipid IV A transport via vector (periplasm to extracellular) (K2L4Atex)
   KDO(2)-lipid IV(A) [periplasm] => KDO(2)-lipid IV(A) [extracellular space]

8. Oxalate:Formate antiporter (extracellular to periplasm) (OXFOtex)
   Oxalate [extracellular space] <=> Oxalate [periplasm]
   Genes: WP_076501132.1 or WP_076503028.1

9. Protoheme transport irreversible out via diffusion (periplasm to extracellular) (PHEMEtiex)
   Protoheme [periplasm] => Protoheme [extracellular space]

10. Salmochelin S4 Fe III transport via ton system extracellular (SALCHS4FEtonex)
   H+ [periplasm] + Salmochelin-S4-Fe-III [extracellular space] => H+ [cytosol] + Salmochelin-S4-Fe-III [periplasm]

11. Toluene  outer membrane porin transport (TOLtex)
   Toluene [extracellular space] <=> Toluene [periplasm]
   Genes: WP_076501132.1 or WP_076503028.1

12. Novobiocin transport via diffusion (extracellular to periplasm) (NOVBCNtex)
   Novobiocin [extracellular space] <=> Novobiocin [periplasm]
   Genes: none (spontaneous)

13. Novobiocin transport via TolC system (NOVBCNtpp)
   H+ [periplasm] + Novobiocin [periplasm] => H+ [cytosol] + Novobiocin [extracellular space]
   Genes: (WP_076502403.1 and WP_076502544.1 and WP_076502711.1) or (WP_076502403.1 and WP_076502711.1 and WP_076502741.1)

14. Rifampin transport via diffusion (extracellular to periplasm) (RFAMPtex)
   Rifampin [extracellular space] <=> Rifampin [periplasm]
   Genes: none (spontaneous)

15. Rifampin transport via TolC system (RFAMPtpp)
   H+ [periplasm] + Rifampin [periplasm] => H+ [cytosol] + Rifampin [extracellular space]
   Genes: (WP_076502403.1 and WP_076502544.1 and WP_076502711.1) or (WP_076502403.1 and WP_076502711.1 and WP_076502741.1)

Genes: WP_076500645.1, WP_076501132.1, WP_076503028.1, WP_076500401.1, WP_076497677.1, WP_076502403.1, WP_076502544.1, WP_076502711.1, WP_076502741.1